Heme O biosynthesis in Paraburkholderia franconis

Class: Porphyrin-containing compound metabolism. Proteins placed by automatic annotation (unreviewed entries).

Sub-pathway: heme O from protoheme
Step 1 of 1: heme o synthase (EC 2.5.1.141). Genes: ctaB (GCT13_21565, A0A7X1ND84)
  heme b + (2E,6E)-farnesyl diphosphate + H2O = Fe(II)-heme o + diphosphate [RHEA:28070]
